UDP-alpha-D-xylose biosynthesis in Methylacidimicrobium cyclopophantes

Class: Nucleotide-sugar biosynthesis. Proteins placed by automatic annotation (unreviewed entries).

Other members. Genes: E4.2.1.46/rfbB/rffG (MAMC_01926, A0A5E6MIB6)
